Glutathione metabolism in Flavobacterium frigidarium
Subsystem of Flavobacterium_frigidarium_S25_bc21_testmultiplegenomes (TheMEMOLab/SalmonMicrobialGenomeAtlas_SMGA), a genome-scale metabolic model of Flavobacterium frigidarium. It holds 5 reactions and 6 genes.

1. (5-Glutamyl)-peptide:amino-acid 5-glutamyltransferase (5GLUP5T1)
   L-3-Cyanoalanine + L-glutamate + H+ <-> gamma-Glutamyl-beta-cyanoalanine + H2O  (cytosol)
   Genes: Flavobacterium_frigidarium_S25_bc21__testmultiplegenomes.RAST.CDS.97

2. (5-Glutamyl)-peptide:amino-acid 5-glutamyltransferase (5GLUP5T2)
   L-3-Cyanoalanine + L-glutamate + 2 H+ -> gamma-Glutamyl-3-aminopropiononitrile + CO2 + H2O  (cytosol)
   Genes: Flavobacterium_frigidarium_S25_bc21__testmultiplegenomes.RAST.CDS.97

3. Alanyl Aminopeptidase (Cys-Gly) (AMPTASECG), EC 3.4.11.1, 3.4.11.2, 3.4.11.23
   L-cysteinylglycine + H2O -> L-cysteine + Glycine  (cytosol)
   Genes: (Flavobacterium_frigidarium_S25_bc21__testmultiplegenomes.RAST.CDS.2360 or Flavobacterium_frigidarium_S25_bc21__testmultiplegenomes.RAST.CDS.2246) or Flavobacterium_frigidarium_S25_bc21__testmultiplegenomes.RAST.CDS.1434 or Flavobacterium_frigidarium_S25_bc21__testmultiplegenomes.RAST.CDS.31

4. Gamma-glutamyltransferase (GGTA)
   L-cysteinylglycine + L-glutamate -> Reduced glutathione + H2O  (cytosol)
   Genes: Flavobacterium_frigidarium_S25_bc21__testmultiplegenomes.RAST.CDS.97

5. Glutathione Peroxidase (GTHP)
   2 Reduced glutathione + Hydrogen peroxide -> Oxidized glutathione + 2 H2O  (cytosol)
   Genes: Flavobacterium_frigidarium_S25_bc21__testmultiplegenomes.RAST.CDS.3081